Pathway: Cysteine and methionine metabolism - Marinomonas rhizomae
KEGG pathway mrhi00270
Organism: Marinomonas rhizomae (Prokaryotes > Bacteria > other Gammaproteobacteria > Marinomonas)
Genes are placed on KEGG's reference pathway by orthology. The organism may not use every step.
Only part of this genome's gene assignments is listed here.
Class: Metabolism > Amino acid metabolism

[Cysteine biosynthesis, serine => cysteine (module M00021, complete in this genome)]
Step 1: L-Serine <=> O-Acetyl-L-serine. L-Serine + Acetyl-CoA <=> O-Acetyl-L-serine + CoA (R00586, EC 2.3.1.30). Catalysed by serine O-acetyltransferase: cysE (KDW99_15380).
Step 2: O-Acetyl-L-serine + Hydrogen sulfide => L-Cysteine. O-Acetyl-L-serine + Hydrogen sulfide <=> L-Cysteine + Acetate (R00897, EC 2.5.1.47). Catalysed by cysteine synthase: cysK (KDW99_09085).

[Cysteine biosynthesis, methionine => cysteine (module M00609, partly present)]
Step 1: L-Methionine => S-Adenosyl-L-methionine. Orthophosphate + Diphosphate + S-Adenosyl-L-methionine <=> ATP + L-Methionine + H2O (R00177, EC 2.5.1.6). Catalysed by S-adenosylmethionine synthetase: metK (KDW99_19640).
Step 2: S-Adenosyl-L-methionine => S-Adenosyl-L-homocysteine. Reaction R10404.
Step 3: S-Adenosyl-L-homocysteine => S-Ribosyl-L-homocysteine. S-Adenosyl-L-homocysteine + H2O <=> S-Ribosyl-L-homocysteine + Adenine (R00194, EC 3.2.2.9). Catalysed by adenosylhomocysteine nucleosidase: mtnN (KDW99_19600).
Step 4: S-Ribosyl-L-homocysteine => L-Homocysteine. S-Ribosyl-L-homocysteine <=> (S)-4,5-Dihydroxypentane-2,3-dione + L-Homocysteine (R01291, EC 4.4.1.21). Catalysed by S-ribosylhomocysteine lyase: luxS (KDW99_05715).
Step 5: L-Homocysteine => L-Cystathionine. Reaction R10305.
Step 6: L-Cystathionine <=> L-Cysteine. Reaction R01001.

[Further reactions]
  5'-Methylthioadenosine => 5-Methylthio-D-ribose. 5'-Methylthioadenosine + H2O <=> Adenine + 5-Methylthio-D-ribose (R01401, EC 3.2.2.9). Catalysed by adenosylhomocysteine nucleosidase: mtnN.
  5'-Methylthioadenosine => S-Methyl-5-thio-D-ribose 1-phosphate. 5'-Methylthioadenosine + Orthophosphate <=> Adenine + S-Methyl-5-thio-D-ribose 1-phosphate (R01402, EC 2.4.2.28). Catalysed by purine-nucleoside/S-methyl-5'-thioadenosine phosphorylase / adenosine deaminase: pgeF (KDW99_04610).
  4-Phospho-L-aspartate => L-Aspartate 4-semialdehyde. L-Aspartate 4-semialdehyde + Orthophosphate + NADP+ <=> 4-Phospho-L-aspartate + NADPH + H+ (R02291, EC 1.2.1.11). Catalysed by aspartate-semialdehyde dehydrogenase: asd (KDW99_09470).
  L-Homoserine <=> O-Succinyl-L-homoserine. Succinyl-CoA + L-Homoserine <=> CoA + O-Succinyl-L-homoserine (R01777, EC 2.3.1.46). Catalysed by homoserine O-acetyltransferase/O-succinyltransferase: KDW99_19700.
  L-Cystathionine => L-Homocysteine. L-Cystathionine + H2O <=> L-Homocysteine + Ammonia + Pyruvate (R01286, EC 4.4.1.13). Catalysed by cysteine-S-conjugate beta-lyase: KDW99_15905.
  L-Homocysteine => L-Methionine. 5-Methyltetrahydrofolate + L-Homocysteine <=> Tetrahydrofolate + L-Methionine (R00946, EC 2.1.1.13). Catalysed by 5-methyltetrahydrofolate--homocysteine methyltransferase: metH (KDW99_09870).
  S-Adenosyl-L-methionine => S-Adenosyl-L-homocysteine. S-Adenosyl-L-methionine + DNA cytosine <=> S-Adenosyl-L-homocysteine + 5-Methylcytosine in DNA (R04858, EC 2.1.1.37). Catalysed by DNA (cytosine-5)-methyltransferase 1: dcm (KDW99_19860).
  L-Homoserine => O-Acetyl-L-homoserine. Acetyl-CoA + L-Homoserine <=> CoA + O-Acetyl-L-homoserine (R01776, EC 2.3.1.31). Catalysed by homoserine O-acetyltransferase/O-succinyltransferase: KDW99_19700.
  2-Oxobutanoate <=> (S)-2-Aminobutanoate. (S)-2-Aminobutanoate + 2-Oxoglutarate <=> 2-Oxobutanoate + L-Glutamate (R10991, EC 2.6.1.42). Catalysed by branched-chain amino acid aminotransferase: KDW99_13400.
  O-Succinyl-L-homoserine => L-Homocysteine. O-Succinyl-L-homoserine + Hydrogen sulfide <=> L-Homocysteine + Succinate (R01288, EC 2.5.1.-). Catalysed by O-succinylhomoserine sulfhydrylase: KDW99_11185.
  L-Cysteine <=> Pyruvate. L-Cysteine + H2O <=> Hydrogen sulfide + Pyruvate + Ammonia (R00782, EC 4.4.1.13). Catalysed by cysteine-S-conjugate beta-lyase: KDW99_15905.
  3-Sulfino-L-alanine => 3-Sulfinylpyruvate. 3-Sulfino-L-alanine + 2-Oxoglutarate <=> 3-Sulfinylpyruvate + L-Glutamate (R02619, EC 2.6.1.1). Catalysed by aspartate aminotransferase: KDW99_16060.
  L-Cysteine <=> Mercaptopyruvate. L-Cysteine + 2-Oxoglutarate <=> Mercaptopyruvate + Glutamate (R00896, EC 2.6.1.1). Catalysed by aspartate aminotransferase: KDW99_16060.
  L-Cysteate <=> 3-Sulfopyruvate. L-Cysteate + 2-Oxoglutarate <=> 3-Sulfopyruvate + L-Glutamate (R02433, EC 2.6.1.1). Catalysed by aspartate aminotransferase: KDW99_16060.
  L-Cystine => Thiocysteine. L-Cystine + H2O <=> Pyruvate + Ammonia + Thiocysteine (R02408, EC 4.4.1.13). Catalysed by cysteine-S-conjugate beta-lyase: KDW99_15905.
  O-Phospho-L-serine <=> 3-Phosphonooxypyruvate. O-Phospho-L-serine + 2-Oxoglutarate <=> 3-Phosphonooxypyruvate + L-Glutamate (R04173, EC 2.6.1.52). Catalysed by phosphoserine aminotransferase: serC (KDW99_07040).
  3-Phosphonooxypyruvate <=> 3-Phospho-D-glycerate. 3-Phospho-D-glycerate + NAD+ <=> 3-Phosphonooxypyruvate + NADH + H+ (R01513, EC 1.1.1.95). Catalysed by D-3-phosphoglycerate dehydrogenase / 2-oxoglutarate reductase: serA (KDW99_19585).
  O-Phospho-L-serine => L-Cysteine. O-Phospho-L-serine + Hydrogen sulfide <=> L-Cysteine + Orthophosphate (R07274, EC 2.5.1.47). Catalysed by cysteine synthase: cysK.
  O-Acetyl-L-serine => S-Sulfo-L-cysteine. O-Acetyl-L-serine + Thiosulfate <=> S-Sulfo-L-cysteine + Acetate (R03132, EC 2.5.1.144). Catalysed by S-sulfo-L-cysteine synthase (O-acetyl-L-serine-dependent): cysM (KDW99_05345).

[Modules complete in this genome]
  Cysteine biosynthesis, serine => cysteine (M00021)
